# Exopolysaccharide biosynthesis - Corynebacterium massiliense
KEGG pathway cmas00543
Organism: Corynebacterium massiliense (Prokaryotes > Bacteria > Actinomycetota > Corynebacterium)
Derived from the reference map by orthology, which does not show that the pathway is active here.
Class: Metabolism > Glycan biosynthesis and metabolism

Genes
wecA (CMASS_04415): Decaprenyl-phosphate N-acetylglucosaminephosphotransferase [K02851; EC 2.7.8.33, 2.7.8.35]
cysE (CMASS_08535): Serine acetyltransferase [K00640; EC 2.3.1.30]
